A KEGG organism pathway
Organism: Clostridium tetani 12124569 (Prokaryotes > Bacteria > Clostridia > Clostridium)
Projected from a reference pathway through KEGG orthologs, so not all of it need apply to this organism.

Interactions and regulation (reference wiring, genes placed by orthology)
BN906_02342 [nagZ] indirectly inhibits BN906_01553 [blaI].
beta-Lactam antibiotics inhibits BN906_02442 [mrcA] and BN906_02271 [mrdA].
beta-Lactam antibiotics activates BN906_01552 [blaR1].
BN906_01552 [blaR1] inhibits BN906_01553 [blaI].

Genes
BN906_02342: anhydromuramoyl-peptideexo-beta-N-acetylglucosaminidase [K01207; EC 3.2.1.52]
BN906_01552: peptidase M56, BlaR1 [K02172]
BN906_01553: putative transcriptional regulator [K02171]
BN906_02442: multimodular transpeptidase-transglycosylase [K05366; EC 2.4.99.28, 3.4.16.4]
BN906_02271: penicillin-binding protein 2 [K05515; EC 3.4.16.4]

This pathway is beta-Lactam resistance - Clostridium tetani 12124569.
KEGG pathway ctet01501
Class: Human Diseases > Drug resistance: antimicrobial
